IQGAP1: predicted functional interactions
Reactome functional interaction network. Organism: Homo sapiens.

- IQGAP1 has a predicted functional interaction (classifier score) with ACTN4 (0.89), AIMP1 (0.88), ANXA5 (0.88), CBL (0.92), CDK2 (0.93), CDK4 (0.89), CDK9 (0.88), CFL1 (0.88), CLIC1 (0.89), CTTN (0.88), DAB2 (0.88), DNAJA1 (0.90), ECT2 (0.92), FLNB (0.88), HDAC1 (0.88), HDGF (0.93), HNRNPK (0.89), HNRNPU (0.89), HSPA8 (0.88), MAP2K2 (0.93), MAP3K3 (0.89), MYH10 (0.90), MYH9 (0.95), MYO18A (0.92), MYO1E (0.92), PAK5 (0.89), PLCD1 (0.91), PLEC (0.88), POTEF (0.93), PPP1R12A (0.90), PTK2 (0.91), RHOB (0.92), RHOD (0.92), RHOF (0.92), RHOJ (0.94), RHOU (0.92), RHOV (0.92), SHC1 (0.93), SOD1 (0.88), YWHAE (0.93), YWHAG (0.88), YWHAQ (0.93), YWHAZ (0.89).